Pathway: Meiosis - yeast - Podospora pseudocomata
KEGG pathway ppsd04113
Organism: Podospora pseudocomata (Eukaryotes > Fungi > Ascomycetes > Sordariomycetes)
Derived from the reference map by orthology, which does not show that the pathway is active here.
Class: Cellular Processes > Cell growth and death

Interactions and regulation (reference wiring, genes placed by orthology):
  Key: -> activation, -| inhibition, => induced expression, =| repressed expression, --- binding, -+- dissociation, ..> indirect effect, -/- lost interaction, ... state change.
  D-Glucose is linked to the complex of GPR1 + QC762_0099040/GPA2,MOD-D/GPA1 (relation type not given)
  the complex of GPR1 + QC762_0099040/GPA2,MOD-D/GPA1 -> QC762_103040
  ras1/ras2 -> QC762_103040
  rad1_2 --- rad17
  the complex of MAD2 + MAD1 -| the complex of APC1 group (APC1, QC762_118830, CDC27, QC762_706750, apc5, cut9, cut23, QC762_611820, APC11) + slp1
  PKA4/TPK2_2 -> ASM1 (phosphorylation)
  SWE1 -| CDC28 (phosphorylation)
  ESP1 -| the complex of SMC3 + SMC1 + rec8 + IRR1; CDC14
  CDC14 -> CDC28 (indirect effect)
  ESP1 -| the complex of SMC3 + SMC1 + rec8 + IRR1
  PKA4/TPK2_2 -| RIM15 (phosphorylation)
  CDC28 -> CDC6 (phosphorylation)
  CDC6 --- ORC1 group (ORC1, ORC2, ORC3, ORC4, QC762_605540, QC762_306040)
  ORC1 group --- MCM5 group (MCM5, MCM7, CDC54, MCM2, MCM3, MCM6)
  IME2 -> QC762_122920 (phosphorylation)
  the complex of RTS1 + TPD3/PPH1 -> rec8 (indirect effect)
  CDC45 --- MCM5 group
  the complex of CDC7 + DBF4 -> MCM5 group (phosphorylation)

Genes:
  TOR1 (87910327): phosphatidylinositol kinase-related protein kinase tor1 [K07203; EC 2.7.11.1]
  CDC28 (87909966): Cyclin-dependent kinase catalytic subunit [K04563; EC 2.7.11.22]
  QC762_0023360 (87902646): uncharacterized protein [K08139]
  QC762_0075810 (87903513): hypothetical protein [K08139]
  QC762_0076420 (87903528): hypothetical protein [K08139]
  RCO3 (87904969): glucose transporter [K08139]
  HXT5_1 (87909262): hexose transporter hxt5 [K08139]
  HXT5_2 (87912131): hexose transporter hxt5 [K08139]
  SNF1_1 (87902790): Protein kinase [K12761; EC 2.7.11.1]
  GPR1 (87912569): G protein-coupled receptor gpr1 [K12762]
  QC762_0099040 (87903959): hypothetical protein [K04630]
  GPA2,MOD-D (87906722): Guanine nucleotide-binding protein alpha-3 subunit [K04630]
  GPA1 (87913547): guanine nucleotide-binding protein subunit alpha [K04630]
  ras1 (87906713): RAS1 protein [K07827]
  ras2 (87906899): RAS2 protein [K07827]
  QC762_103040 (87904593): uncharacterized protein [K01768; EC 4.6.1.1]
  PKA4 (87906239): cytochrome c oxidase subunit 1 [K04345; EC 2.7.11.11]
  TPK2_2 (87913641): cAMP-dependent protein kinase catalytic subunit [K04345; EC 2.7.11.11]
  ASM1 (87906888): Cell pattern formation-associated protein asm-1 [K12763]
  IME2 (87908922): Serine/threonine protein kinase [K12765; EC 2.7.11.1]
  CDC6 (87905079): AAA ATPase [K02213]
  ORC1 (87906193): Origin recognition complex, subunit 1 [K02603]
  ORC2 (87907707): Origin recognition complex subunit 2 [K02604]
  ORC3 (87905647): Origin recognition complex subunit 3 [K02605]
  ORC4 (87911927): origin recognition complex subunit 4 [K02606]
  QC762_605540 (87912151): hypothetical protein [K02607]
  QC762_306040 (87908805): hypothetical protein [K02608]
  MCM2 (87903011): MCM DNA helicase complex subunit [K02540; EC 5.6.2.3]
  MCM3 (87911733): MCM DNA helicase complex subunit [K02541; EC 5.6.2.3]
  CDC54 (87905194): MCM DNA helicase complex subunit [K02212; EC 5.6.2.3]
  MCM5 (87902987): minichromosome maintenance protein 5 [K02209; EC 5.6.2.3]
  MCM6 (87906733): MCM DNA helicase complex subunit mcm6 [K02542; EC 5.6.2.3]
  MCM7 (87904979): DNA replication licensing factor MCM7 [K02210; EC 5.6.2.3]
  CDC45 (87908549): DNA replication initiation factor cdc45 [K06628]
  CDC7 (87910986): Cell division control protein 7 [K02214; EC 2.7.11.1]
  DBF4 (87910118): Cdc7p-Dbf4p kinase complex regulatory subunit [K02309]
  RIM15 (87906135): rim15, signal transduction response regulator [K12767; EC 2.7.11.36]
  SPO11 (87907566): endodeoxyribonuclease [K10878]
  QC762_122920 (87906615): uncharacterized protein [K12769]
  CDC14 (87904572): cell division control protein 14 [K06639; EC 3.1.3.16, 3.1.3.48]
  pzh1 (87905002): serine/threonine protein phosphatase Pzh1 [K06269; EC 3.1.3.16]
  GLC7 (87913728): type 1 serine/threonine-protein phosphatase catalytic subunit glc7 [K06269; EC 3.1.3.16]
  SWE1 (87908083): mitosis inhibitor protein kinase swe1 [K03114; EC 2.7.11.1]
  rad1_2 (87904641): checkpoint clamp complex protein Rad1 [K02830; EC 3.1.11.2]
  rad17 (87906206): RFC checkpoint protein Rad17 [K06662]
  chk1 (87904697): Chk1 protein kinase [K02216; EC 2.7.11.1]
  ESP1 (87913792): separin protein [K02365; EC 3.4.22.49]
  SMC1 (87907070): Structural maintenance of chromosomes protein 1 [K06636]
  SMC3 (87913451): Structural maintenance of chromosomes protein 3 [K06669]
  rec8 (87902473): R8 protein [K12780]
  IRR1 (87907118): cohesin complex subunit [K06671]
  MAD2 (87909378): Mitotic spindle checkpoint component mad2 [K02537]
  MAD1 (87911640): coiled-coil domain-containing protein mad1 [K06679]
  APC1 (87910539): Anaphase-promoting complex subunit 1 [K03348]
  QC762_118830 (87906227): uncharacterized protein [K03349]
  CDC27 (87913019): anaphase-promoting complex subunit cdc27 [K03350]
  QC762_706750 (87913427): hypothetical protein [K03351]
  apc5 (87906400): APC5 protein [K03352]
  cut9 (87907677): anaphase-promoting complex subunit Cut9 [K03353]
  cut23 (87907869): Anaphase-promoting complex subunit 8 [K03355]
  QC762_611820 (87912762): hypothetical protein [K03357]
  APC11 (87910854): ubiquitin-protein ligase Anaphase Promoting Complex [K03358]
  slp1 (87904761): WD repeat-containing protein slp1 [K03363]
  BUB1 (87905382): protein kinase [K02178; EC 2.7.11.1]
  RTS1 (87907990): serine/threonine-protein phosphatase 2A 56 kDa regulatory subunit delta isoform [K11584]
  PPH1 (87911795): Serine/threonine-protein phosphatase PP2A catalytic subunit [K04382; EC 3.1.3.16]
  TPD3 (87913421): protein phosphatase 2A structural subunit [K03456]
